Organism: Aspergillus ellipticus CBS 707.79. Proteins placed by automatic annotation (unreviewed entries).

Other members. Genes: BO71DRAFT_404740 (A0A319CS78), BO71DRAFT_489255 (A0A319E9Q4)

Pathway: biotin biosynthesis (cofactor biosynthesis) in Aspergillus ellipticus CBS 707.79.
